# Glycerophospholipid metabolism - Brucella inopinata
KEGG pathway bio00564
Organism: Brucella inopinata (Prokaryotes > Bacteria > Alphaproteobacteria > Brucella)
Genes are placed on KEGG's reference pathway by orthology. The organism may not use every step.
Class: Metabolism > Lipid metabolism

[Phosphatidylcholine (PC) biosynthesis, PE => PC (module M00091, complete in this genome)]
(1) Phosphatidylethanolamine => Phosphatidyl-N-methylethanolamine. S-Adenosyl-L-methionine + Phosphatidylethanolamine <=> S-Adenosyl-L-homocysteine + Phosphatidyl-N-methylethanolamine (R02056, EC 2.1.1.17). Catalysed by phosphatidylethanolamine/phosphatidyl-N-methylethanolamine N-methyltransferase: pmtA (BR141012304_10614).
(2) Phosphatidyl-N-methylethanolamine => Phosphatidyl-N-dimethylethanolamine. S-Adenosyl-L-methionine + Phosphatidyl-N-methylethanolamine <=> S-Adenosyl-L-homocysteine + Phosphatidyl-N-dimethylethanolamine (R03424, EC 2.1.1.71). Catalysed by phosphatidylethanolamine/phosphatidyl-N-methylethanolamine N-methyltransferase: pmtA.
(3) Phosphatidyl-N-dimethylethanolamine => Phosphatidylcholine. S-Adenosyl-L-methionine + Phosphatidyl-N-dimethylethanolamine <=> S-Adenosyl-L-homocysteine + Phosphatidylcholine (R01320, EC 2.1.1.71). Catalysed by phosphatidylethanolamine/phosphatidyl-N-methylethanolamine N-methyltransferase: pmtA.

[Phosphatidylethanolamine (PE) biosynthesis, PA => PS => PE (module M00093, complete in this genome)]
(1) Phosphatidate => CDP-diacylglycerol. CTP + Phosphatidate <=> Diphosphate + CDP-diacylglycerol (R01799, EC 2.7.7.41). Catalysed by phosphatidate cytidylyltransferase: cdsA (BR141012304_11531).
(2) CDP-diacylglycerol => Phosphatidylserine. CDP-diacylglycerol + L-Serine <=> CMP + Phosphatidylserine (R01800, EC 2.7.8.8). Catalysed by CDP-diacylglycerol---serine O-phosphatidyltransferase: pssA (BR141012304_10116).
(3) Phosphatidylserine => Phosphatidylethanolamine. Phosphatidylserine <=> Phosphatidylethanolamine + CO2 (R02055, EC 4.1.1.65). Catalysed by phosphatidylserine decarboxylase: BR141012304_10117.

[Further reactions]
- 1,2-Diacyl-sn-glycerol => Phosphatidate. ATP + 1,2-Diacyl-sn-glycerol <=> ADP + Phosphatidate (R02240, EC 2.7.1.107). Catalysed by diacylglycerol kinase (ATP): dgkA (BR141012304_11619).
- sn-Glycerol 3-phosphate <=> Glycerone phosphate. sn-Glycerol 3-phosphate + NAD+ <=> Glycerone phosphate + NADH + H+ (R00842, EC 1.1.1.94). Catalysed by glycerol-3-phosphate dehydrogenase (NAD(P)+): gpsA (BR141012304_10829).
- 1-Acyl-sn-glycerol 3-phosphate => Phosphatidate. Phosphatidate + CoA <=> 1-Acyl-sn-glycerol 3-phosphate + Acyl-CoA (R02241, EC 2.3.1.51). Catalysed by 1-acyl-sn-glycerol-3-phosphate acyltransferase: BR141012304_10723.
- sn-Glycerol 3-phosphate <=> Glycerone phosphate. sn-Glycerol 3-phosphate + NADP+ <=> Glycerone phosphate + NADPH + H+ (R00844, EC 1.1.1.94). Catalysed by glycerol-3-phosphate dehydrogenase (NAD(P)+): gpsA.
- sn-Glycerol 3-phosphate <=> Glycerone phosphate. sn-Glycerol 3-phosphate + FAD <=> Glycerone phosphate + FADH2 (R00848, EC 1.1.5.3). Catalysed by glycerol-3-phosphate dehydrogenase: glpD (BR141012304_10344).
- sn-Glycerol 3-phosphate => 1-Acyl-sn-glycerol 3-phosphate. Acyl phosphate + sn-Glycerol 3-phosphate <=> 1-Acyl-sn-glycerol 3-phosphate + Orthophosphate (R12241, EC 2.3.1.275). Catalysed by acyl phosphate:glycerol-3-phosphate acyltransferase: BR141012304_20429.
- CDP-diacylglycerol => Phosphatidylglycerophosphate. CDP-diacylglycerol + sn-Glycerol 3-phosphate <=> CMP + Phosphatidylglycerophosphate (R01801, EC 2.7.8.5). Catalysed by CDP-diacylglycerol---glycerol-3-phosphate 3-phosphatidyltransferase: pgsA (BR141012304_11949).
- Phosphatidylglycerol => Cardiolipin. 2 Phosphatidylglycerol <=> Cardiolipin + Glycerol (R07390, EC 2.7.8.-). Catalysed by cardiolipin synthase A/B: cls (BR141012304_20843).
- CDP-diacylglycerol => Phosphatidylcholine. CDP-diacylglycerol + Choline <=> CMP + Phosphatidylcholine (R05794, EC 2.7.8.24). Catalysed by phosphatidylcholine synthase: pcs (BR141012304_20493).

[Other genes on the map]
- BR141012304_21091: lysophospholipase L2 [K01048; EC 3.1.1.5]

[Modules complete in this genome]
- Phosphatidylcholine (PC) biosynthesis, PE => PC (M00091)
- Phosphatidylethanolamine (PE) biosynthesis, PA => PS => PE (M00093)
